Glycerolipid metabolism - Oxynema acuminatum
KEGG pathway oac00561
Organism: Oxynema acuminatum (Prokaryotes > Bacteria > Cyanobacteriota > Oxynema)
The steps and any description are KEGG's general ones. This genome's genes are matched to them by orthology.
Class: Metabolism > Lipid metabolism

[Sulfoquinovosyldiacylglycerol (SQDG) biosynthesis, glucose-1P => SQDG (module M01048, complete in this genome)]
1) D-Glucose 1-phosphate => UDP-glucose. UTP + D-Glucose 1-phosphate <=> Diphosphate + UDP-glucose (R00289, EC 2.7.7.9). Catalysed by UTP---glucose-1-phosphate uridylyltransferase: Oscil6304_1964.
2) UDP-glucose => UDP-6-sulfoquinovose. UDP-glucose + Sulfite <=> UDP-6-sulfoquinovose + H2O (R05775, EC 3.13.1.1). Catalysed by UDP-sulfoquinovose synthase: Oscil6304_5952.
3) UDP-6-sulfoquinovose + 1,2-Diacyl-sn-glycerol => Sulfoquinovosyldiacylglycerol. UDP-6-sulfoquinovose + 1,2-Diacyl-sn-glycerol <=> Sulfoquinovosyldiacylglycerol + UDP (R06867). Catalysed by sulfoquinovosyltransferase: Oscil6304_5953.

[Acylglycerol degradation (module M00098, partly present)]
1) Triacylglycerol => 1,2-Diacyl-sn-glycerol. Triacylglycerol + H2O <=> 1,2-Diacyl-sn-glycerol + Fatty acid (R02250, EC 3.1.1.3). Catalysed by triacylglycerol lipase: Oscil6304_0634.
2) 1,2-Diacyl-sn-glycerol => 1-Acylglycerol. 1,2-Diacyl-sn-glycerol + H2O <=> 1-Acylglycerol + Fatty acid (R02687, EC 3.1.1.3). Catalysed by triacylglycerol lipase: Oscil6304_0634.
3) 1-Acylglycerol => Glycerol. Reaction R01351. No gene is listed for this step.

[Triacylglycerol biosynthesis (module M00089, partly present)]
1) sn-Glycerol 3-phosphate => 1-Acyl-sn-glycerol 3-phosphate. Reaction R00851. No gene is listed for this step.
2) 1-Acyl-sn-glycerol 3-phosphate => Phosphatidate. Phosphatidate + CoA <=> 1-Acyl-sn-glycerol 3-phosphate + Acyl-CoA (R02241, EC 2.3.1.51). Catalysed by 1-acyl-sn-glycerol-3-phosphate acyltransferase: Oscil6304_4893.
3) Phosphatidate => 1,2-Diacyl-sn-glycerol. Reaction R02239. No gene is listed for this step.
4) 1,2-Diacyl-sn-glycerol => Triacylglycerol. Triacylglycerol + CoA <=> 1,2-Diacyl-sn-glycerol + Acyl-CoA (R02251, EC 2.3.1.20). Catalysed by diacylglycerol/phytol O-acyltransferase: Oscil6304_3424.

[Further reactions]
* Glycerol => sn-Glycerol 3-phosphate. ATP + Glycerol <=> ADP + sn-Glycerol 3-phosphate (R00847, EC 2.7.1.30). Catalysed by glycerol kinase: Oscil6304_3278.
* Acyl phosphate + sn-Glycerol 3-phosphate => 1-Acyl-sn-glycerol 3-phosphate. Acyl phosphate + sn-Glycerol 3-phosphate <=> 1-Acyl-sn-glycerol 3-phosphate + Orthophosphate (R12241, EC 2.3.1.275). Catalysed by acyl phosphate:glycerol-3-phosphate acyltransferase: Oscil6304_4582.
* 1,2-Diacyl-sn-glycerol => Phosphatidate. ATP + 1,2-Diacyl-sn-glycerol <=> ADP + Phosphatidate (R02240, EC 2.7.1.107). Catalysed by diacylglycerol kinase (ATP): Oscil6304_2292.
* 1,2-Diacyl-sn-glycerol => 3-D-Glucosyl-1,2-diacylglycerol. UDP-glucose + 1,2-Diacyl-sn-glycerol <=> UDP + 3-D-Glucosyl-1,2-diacylglycerol (R02689, EC 2.4.1.336). Catalysed by 1,2-diacylglycerol 3-beta-glucosyltransferase: Oscil6304_4699.
* 3-D-Glucosyl-1,2-diacylglycerol <=> 1,2-Diacyl-3-beta-D-galactosyl-sn-glycerol (R11080, EC 5.1.3.34). Catalysed by monoglucosyldiacylglycerol epimerase: Oscil6304_3252.
* D-Glyceraldehyde <=> D-Glycerate. D-Glyceraldehyde + NAD+ + H2O <=> D-Glycerate + NADH + H+ (R01752, EC 1.2.1.3). Catalysed by aldehyde dehydrogenase (NAD+): Oscil6304_3674.
* D-Glycerate => 3-Phospho-D-glycerate. ATP + D-Glycerate <=> ADP + 3-Phospho-D-glycerate (R01514, EC 2.7.1.31). Catalysed by D-glycerate 3-kinase: Oscil6304_1432.
* Acyl-[acyl-carrier protein] => Acyl phosphate. Acyl-[acyl-carrier protein] + Orthophosphate <=> Acyl phosphate + Acyl-carrier protein (R12240, EC 2.3.1.274). Catalysed by phosphate acyltransferase: Oscil6304_4890.

[Modules complete in this genome]
* Sulfoquinovosyldiacylglycerol (SQDG) biosynthesis, glucose-1P => SQDG (M01048)
